One subsystem of Gut microbiome atlas model msp_1261, a genome-scale metabolic model of unclassified Clostridiales 2 (metagenomic species pangenome msp_1261): 4 reactions.
The model file names no subsystems; reactions are grouped by the subsystem or pathway that their identifiers have in BiGG, VMH, KEGG or MetaCyc, so a group may be only a fragment of its pathway.

- NAD + Sorbitol <=> NADH + H+ + D-Fructose in the cytosol. D-Glucitol:NAD+ 2-oxidoreductase (EC 1.1.1.14, 1.1.1.15), no gene assigned.
- GTP + D-Mannose1-phosphate <=> PPi + GDP-mannose in the cytosol. GTP:alpha-D-mannose-1-phosphate guanylyltransferase (EC 2.7.7.13), no gene assigned.
- D-fructose-1-phosphate => Glycerone-phosphate + D-Glyceraldehyde in the cytosol. D-Fructose 1-phosphate D-glyceraldehyde-3-phosphate-lyase (EC 4.1.2.13), no gene assigned.
- H+ + D-Mannose + Protein N-pros-phosphohistidine => D-mannose-6-phosphate + Protein histidine in the cytosol. Protein-N(pai)-phosphohistidine:sugar N(pai)-phosphotransferase (EC 2.7.1.69), no gene assigned.

Subsystem: Fructose and mannose metabolism